Organism: Chara braunii
Source: MapMan bin assignment (PLAZA 5.0)

Membrane-associated (1):
CBR_g23794

MapMan bin: Nucleotide metabolism > purines > GMP biosynthesis > AMP deaminase activities
Identifier: 6.1.2.1
Parent bin: Nucleotide metabolism > purines > GMP biosynthesis
Child terms with annotated genes: Nucleotide metabolism > purines > GMP biosynthesis > AMP deaminase activities > membrane-associated AMP deaminase (FAC1) (1)
